A KEGG organism pathway
Organism: Paraburkholderia xenovorans LB400 (Prokaryotes > Bacteria > Betaproteobacteria > Paraburkholderia)
The steps and any description are KEGG's general ones. This genome's genes are matched to them by orthology.

[Reactions]
* Ethylbenzene => Styrene. Ethylbenzene <=> Styrene + 2 H+ (R05424, EC 1.14.12.12). Catalysed by naphthalene 1,2-dioxygenase ferredoxin component: Bxe_C0940.
* Ethylbenzene => (S)-1-Phenylethanol. Ethylbenzene + Oxygen + NADH + H+ <=> (S)-1-Phenylethanol + NAD+ + H2O (R05425, EC 1.14.12.12). Catalysed by naphthalene 1,2-dioxygenase ferredoxin component: Bxe_C0940.
* Acetophenone => 2-Hydroxyacetophenone. 2 Acetophenone + Oxygen <=> 2 2-Hydroxyacetophenone (R05427, EC 1.14.12.12). Catalysed by naphthalene 1,2-dioxygenase ferredoxin component: Bxe_C0940.
* Benzoylacetyl-CoA => Acetyl-CoA + Benzoyl-CoA. Benzoylacetyl-CoA + CoA <=> Benzoyl-CoA + Acetyl-CoA (R05506, EC 2.3.1.16). Catalysed by acetyl-CoA acyltransferase: Bxe_A2273, Bxe_A4036, Bxe_C0597.
* (S)-1-Phenylethanol => Acetophenone. (S)-1-Phenylethanol + Oxygen + NADH + H+ <=> Acetophenone + NAD+ + 2 H2O (R05426, EC 1.14.12.12). Catalysed by naphthalene 1,2-dioxygenase ferredoxin component: Bxe_C0940.

[Compounds on the reference map, across all species]
Acetyl-CoA; Propanoate; Benzoyl-CoA; 2-Hydroxy-2,4-pentadienoate; cis-1,2-Dihydro-3-ethylcatechol; 3-Ethylcatechol; Styrene; Ethylbenzene; Acetophenone; 3-Oxo-3-phenylpropanoate; Benzoylacetyl-CoA; 2-Hydroxy-6-oxo-octa-2,4-dienoate; 2-Hydroxyacetophenone; (S)-1-Phenylethanol

The pathway described above: Ethylbenzene degradation - Paraburkholderia xenovorans LB400
KEGG pathway bxe00642
Class: Metabolism > Xenobiotics biodegradation and metabolism

[Related pathways]
* Benzoate degradation; Pyruvate metabolism; Propanoate metabolism; Styrene degradation
